One subsystem of Gut microbiome atlas model msp_1851, a genome-scale metabolic model of unclassified Blautia (metagenomic species pangenome msp_1851): 11 reactions.
The model file names no subsystems; reactions are grouped by the subsystem or pathway that their identifiers have in BiGG, VMH, KEGG or MetaCyc, so a group may be only a fragment of its pathway.

reaction | equation | compartment | EC | gene rule | PMID
Hexosaminidase | H2O + Chitobiose => 2 N-Acetyl-D-glucosamine | cytosol | 3.2.1.52 | - | -
D-Glucosamine 1-phosphate 1,6-phosphomutase | D-Glucosamine1-phosphate <=> D-Glucosamine phosphate | cytosol | 5.4.2.10, 5.4.2.2 | - | -
D-Glucosamine-6-phosphate ketol-isomerase(deaminating) | H2O + D-Glucosamine phosphate <=> NH3 + D-fructose-6-phosphate | cytosol | 3.5.99.6 | - | -
Acetyl-CoA:D-glucosamine-6-phosphate N-acetyltransferase | Acetyl-CoA + D-Glucosamine phosphate => CoA + H+ + N-Acetyl-D-glucosamine 6-phosphate | cytosol | 2.3.1.4 | - | -
N-Acetyl-D-glucosamine-6-phosphate amidohydrolase | H2O + N-Acetyl-D-glucosamine 6-phosphate => Acetate + D-Glucosamine phosphate | cytosol | 3.5.1.25 | - | -
Acetyl-CoA:D-glucosamine-1-phosphate N-acetyltransferase | Acetyl-CoA + D-Glucosamine1-phosphate => CoA + H+ + N-Acetyl-D-glucosamine1-phosphate | cytosol | 2.3.1.157, 2.3.1.4 | - | -
UTP:N-acetyl-alpha-D-glucosamine-1-phosphate uridylyltransferase | UTP + N-Acetyl-D-glucosamine1-phosphate <=> PPi + UDP-N-acetylglucosamine | cytosol | 2.7.7.23 | - | -
Phosphoenolpyruvate:UDP-N-acetyl-D-glucosamine | UDP-N-acetylglucosamine + Phosphoenolpyruvate <=> Phosphate + H+ + UDP-N-acetylglucosamine enolpyruvate | cytosol | 2.5.1.7 | - | -
UDP-N-acetylmuramate:NADP+ oxidoreductase | NADH + H+ + UDP-N-acetylglucosamine enolpyruvate => NAD + UDP-MurNAc | cytosol | 1.1.1.158 | - | -
UDP-N-acetylmuramate:NADP+ oxidoreductase | NADPH + H+ + UDP-N-acetylglucosamine enolpyruvate => NADP + UDP-MurNAc | cytosol | 1.1.1.158 | - | -
rxn07476 | Undecaprenylphosphate + UDP-L-Ara4FN <=> UDP + Undecaprenyl phosphate alpha-L-Ara4FN | cytosol | 2.7.8.- | - | -

Subsystem: Amino sugar and nucleotide sugar metabolism